Cysteine biosynthesis in Christiangramia forsetii KT0803

Genome GCF_000060345.1 (Bacteroidota); 5 of 8 orthologous groups present.

- CysN, Sulfate adenylyltransferase large subunit (COG2895; EC 2.7.7.4): GFO_RS01565 (WP_011708249.1, 414 aa)
- CysH, Phosphoadenylyl sulfate (PAPS) reductase (COG0175; EC 1.8.4.8): GFO_RS01555 (WP_011708247.1, 209 aa), GFO_RS01560 (WP_011708248.1, 299 aa)
- CysI, Sulfite reductase beta subunit (hemoprotein) (COG0155; EC 1.8.1.2): GFO_RS01570 (WP_011708251.1, 697 aa)
- CysE, Serine acetyltransferase (COG1045; EC 2.3.1.30): GFO_RS07180 (WP_041250289.1, 263 aa)
- CysK, Cysteine synthase (COG0031; EC 2.5.1.47): GFO_RS07185 (WP_011709417.1, 294 aa), GFO_RS08420 (WP_011709672.1, 346 aa), GFO_RS11300 (WP_011710259.1, 326 aa)
Not found in this genome: MET3 (COG2046), CysC (COG0529), CysJ (COG0369)
